Thiamine diphosphate biosynthesis in Geodermatophilus siccatus

Class: Cofactor biosynthesis. Proteins placed by automatic annotation (unreviewed entries).

Sub-pathway: 4-amino-2-methyl-5-diphosphomethylpyrimidine from 5-amino-1-(5-phospho-D-ribosyl)imidazole
Step 2 of 3: hydroxymethylpyrimidine kinase (EC 2.7.1.49); phosphooxymethylpyrimidine kinase (EC 2.7.4.7). Genes: SAMN05660642_03350 (A0A1G9WE82)
  4-amino-5-hydroxymethyl-2-methylpyrimidine + ATP = 4-amino-2-methyl-5-(phosphooxymethyl)pyrimidine + ADP + H(+) [RHEA:23096]
  4-amino-2-methyl-5-(phosphooxymethyl)pyrimidine + ATP = 4-amino-2-methyl-5-(diphosphooxymethyl)pyrimidine + ADP [RHEA:19893]

Sub-pathway: 4-methyl-5-(2-phosphoethyl)-thiazole from 5-(2-hydroxyethyl)-4-methylthiazole
Step 1 of 1: hydroxyethylthiazole kinase (EC 2.7.1.50). Genes: thiM (SAMN05660642_03348, A0A1G9WD52)
  5-(2-hydroxyethyl)-4-methylthiazole + ATP = 4-methyl-5-(2-phosphooxyethyl)-thiazole + ADP + H(+) [RHEA:24212]

Sub-pathway: thiamine phosphate from 4-amino-2-methyl-5-diphosphomethylpyrimidine and 4-methyl-5-(2-phosphoethyl)-thiazole
Step 1 of 1: thiamine phosphate synthase (EC 2.5.1.3). Genes: thiE (SAMN05660642_03349, A0A1G9WD82)
  2-[(2R,5Z)-2-carboxy-4-methylthiazol-5(2H)-ylidene]ethyl phosphate + 4-amino-2-methyl-5-(diphosphooxymethyl)pyrimidine + 2 H(+) = thiamine phosphate + CO2 + diphosphate [RHEA:47844]
  4-methyl-5-(2-phosphooxyethyl)-thiazole + 4-amino-2-methyl-5-(diphosphooxymethyl)pyrimidine + H(+) = thiamine phosphate + diphosphate [RHEA:22328]
  2-(2-carboxy-4-methylthiazol-5-yl)ethyl phosphate + 4-amino-2-methyl-5-(diphosphooxymethyl)pyrimidine + 2 H(+) = thiamine phosphate + CO2 + diphosphate [RHEA:47848]

Sub-pathway: thiamine diphosphate from thiamine phosphate
Step 1 of 1: thiamine-phosphate kinase (EC 2.7.4.16). Genes: thiL (SAMN05660642_00100, A0A1G9KPX0)
  thiamine phosphate + ATP = thiamine diphosphate + ADP [RHEA:15913]

Not placed at a step:
Member: glycine oxidase (EC 1.4.3.19). Genes: SAMN05660642_03483 (A0A1G9WQ05)
  glycine + O2 + H2O = glyoxylate + H2O2 + NH4(+) [RHEA:11532]
Member: thiazole synthase (EC 2.8.1.10). Genes: thiG (SAMN05660642_03481, A0A1G9WPT1)
  [ThiS sulfur-carrier protein]-C-terminal-Gly-aminoethanethioate + 2-iminoacetate + 1-deoxy-D-xylulose 5-phosphate = [ThiS sulfur-carrier protein]-C-terminal Gly-Gly + 2-[(2R,5Z)-2-carboxy-4-methylthiazol-5(2H)-ylidene]ethyl phosphate + 2 H2O + H(+) [RHEA:26297]
Member: aminopyrimidine aminohydrolase (EC 3.5.99.2). Genes: SAMN05660642_03486 (A0A1G9WR30)
  4-amino-5-aminomethyl-2-methylpyrimidine + H2O = 4-amino-5-hydroxymethyl-2-methylpyrimidine + NH4(+) [RHEA:31799]
  thiamine + H2O = 5-(2-hydroxyethyl)-4-methylthiazole + 4-amino-5-hydroxymethyl-2-methylpyrimidine + H(+) [RHEA:17509]
